Protein biosynthesis > ribosome biogenesis > rRNA biosynthesis > ITS1 rRNA removal > assembly factor (BRIX1)
Arabidopsis thaliana, MapMan bin assignment (MapMan store resource 532)

Identifier: 17.1.1.8.1
Parent bin: Protein biosynthesis > ribosome biogenesis > rRNA biosynthesis > ITS1 rRNA removal

Genes assigned to this bin (2):
- AT3G15460 (Ribosomal RNA processing Brix domain protein)
- AT1G52930 (Ribosomal RNA processing Brix domain protein)
